# Mismatch repair - Pectobacterium actinidiae
KEGG pathway pacb03430
Organism: Pectobacterium actinidiae (Prokaryotes > Bacteria > Enterobacteria > Pectobacterium)
Derived from the reference map by orthology, which does not show that the pathway is active here.
Class: Genetic Information Processing > Replication and repair

Genes
- mutS (M9782_07400): DNA mismatch repair protein MutS [K03555]
- mutL (M9782_20910): DNA mismatch repair endonuclease MutL [K03572]
- mutH (M9782_07085): DNA mismatch repair endonuclease MutH [K03573]
- uvrD (M9782_00560): DNA helicase II [K03657; EC 5.6.2.4]
- sbcB (M9782_11350): exodeoxyribonuclease I [K01141; EC 3.1.11.1]
- xseA (M9782_17570): exodeoxyribonuclease VII large subunit [K03601; EC 3.1.11.6]
- xseB (M9782_07735): exodeoxyribonuclease VII small subunit [K03602; EC 3.1.11.6]
- recJ (M9782_05835): single-stranded-DNA-specific exonuclease RecJ [K07462; EC 3.1.-.-]
- ssb1 (M9782_19925): single-stranded DNA-binding protein SSB1 [K03111]
- dnaE (M9782_07360): DNA polymerase III subunit alpha [K02337; EC 2.7.7.7]
- dnaN (M9782_02020): DNA polymerase III subunit beta [K02338; EC 2.7.7.7]
- dnaX (M9782_07960): DNA polymerase III subunit gamma/tau [K02343; EC 2.7.7.7]
- holA (M9782_08490): DNA polymerase III subunit delta [K02340; EC 2.7.7.7]
- holB (M9782_15070): DNA polymerase III subunit delta' [K02341; EC 2.7.7.7]
- dnaQ (M9782_18245): DNA polymerase III subunit epsilon [K02342; EC 2.7.7.7]
- M9782_11730: DNA polymerase III subunit theta [K02345; EC 2.7.7.7]
- M9782_04310: DNA polymerase III subunit chi [K02339; EC 2.7.7.7]
- M9782_05645: DNA polymerase III subunit psi [K02344; EC 2.7.7.7]
- ligB (M9782_02475): NAD-dependent DNA ligase LigB [K01972; EC 6.5.1.2]
- ligA (M9782_19420): NAD-dependent DNA ligase LigA [K01972; EC 6.5.1.2]
- dam (M9782_21740): adenine-specific DNA-methyltransferase [K06223; EC 2.1.1.72]
- M9782_01310: Dam family site-specific DNA-(adenine-N6)-methyltransferase [K06223; EC 2.1.1.72]
